Organism: Lacticaseibacillus rhamnosus GG. Proteins placed by automatic annotation (unreviewed entries).

Sub-pathway: XMP from xanthine
Step 1 of 1: xanthine phosphoribosyltransferase (EC 2.4.2.22). Genes: xpt (LRHM_1028, A0A7S7FPC5)
  XMP + diphosphate = xanthine + 5-phospho-alpha-D-ribose 1-diphosphate [RHEA:10800]

Pathway: XMP biosynthesis via salvage pathway (purine metabolism) in Lacticaseibacillus rhamnosus GG.
